Organism: Tepiditoga spiralis. Proteins placed by automatic annotation (unreviewed entries).

Sub-pathway: 5-amino-1-(5-phospho-D-ribosyl)imidazole-4-carboxamide from 5-amino-1-(5-phospho-D-ribosyl)imidazole-4-carboxylate
Step 1 of 2: phosphoribosylaminoimidazolesuccinocarboxamide synthase (EC 6.3.2.6). Genes: purC (OSSY52_13590, A0A7G1G422)
  5-amino-1-(5-phospho-D-ribosyl)imidazole-4-carboxylate + L-aspartate + ATP = (2S)-2-[5-amino-1-(5-phospho-beta-D-ribosyl)imidazole-4-carboxamido]succinate + ADP + phosphate + 2 H(+) [RHEA:22628]
Step 2 of 2: adenylosuccinate lyase (EC 4.3.2.2). Genes: purB (OSSY52_17680, A0A7G1G9J7)
  N(6)-(1,2-dicarboxyethyl)-AMP = fumarate + AMP [RHEA:16853]
  (2S)-2-[5-amino-1-(5-phospho-beta-D-ribosyl)imidazole-4-carboxamido]succinate = 5-amino-1-(5-phospho-beta-D-ribosyl)imidazole-4-carboxamide + fumarate [RHEA:23920]

Sub-pathway: IMP from 5-formamido-1-(5-phospho-D-ribosyl)imidazole-4-carboxamide
Step 1 of 1: IMP cyclohydrolase (EC 3.5.4.10); phosphoribosylaminoimidazolecarboxamide formyltransferase (EC 2.1.2.3). Genes: purH_2 (OSSY52_13830, A0A7G1GAN0)
  IMP + H2O = 5-formamido-1-(5-phospho-D-ribosyl)imidazole-4-carboxamide [RHEA:18445]
  (6R)-10-formyltetrahydrofolate + 5-amino-1-(5-phospho-beta-D-ribosyl)imidazole-4-carboxamide = 5-formamido-1-(5-phospho-D-ribosyl)imidazole-4-carboxamide + (6S)-5,6,7,8-tetrahydrofolate [RHEA:22192]

Sub-pathway: N(1)-(5-phospho-D-ribosyl)glycinamide from 5-phospho-alpha-D-ribose 1-diphosphate
Step 1 of 2: amidophosphoribosyltransferase (EC 2.4.2.14). Genes: purF (OSSY52_13550, A0A7G1G7P8)
  5-phospho-beta-D-ribosylamine + L-glutamate + diphosphate = 5-phospho-alpha-D-ribose 1-diphosphate + L-glutamine + H2O [RHEA:14905]
Step 2 of 2: phosphoribosylamine--glycine ligase (EC 6.3.4.13). Genes: purD (OSSY52_13820, A0A7G1G4F0)
  5-phospho-beta-D-ribosylamine + glycine + ATP = N(1)-(5-phospho-beta-D-ribosyl)glycinamide + ADP + phosphate + H(+) [RHEA:17453]

Sub-pathway: N(2)-formyl-N(1)-(5-phospho-D-ribosyl)glycinamide from N(1)-(5-phospho-D-ribosyl)glycinamide (10-formyl THF route)
Step 1 of 1: phosphoribosylglycinamide formyltransferase 1 (EC 2.1.2.2). Genes: purN (OSSY52_13530, A0A7G1GAL4)
  N(1)-(5-phospho-beta-D-ribosyl)glycinamide + (6R)-10-formyltetrahydrofolate = N(2)-formyl-N(1)-(5-phospho-beta-D-ribosyl)glycinamide + (6S)-5,6,7,8-tetrahydrofolate + H(+) [RHEA:15053]

Sub-pathway: 5-amino-1-(5-phospho-D-ribosyl)imidazole from N(2)-formyl-N(1)-(5-phospho-D-ribosyl)glycinamide
Step 1 of 2: phosphoribosylformylglycinamidine synthase (EC 6.3.5.3). Genes: purL (OSSY52_13560, A0A7G1G530), purS (OSSY52_13580, A0A7G1G8E1)
  N(2)-formyl-N(1)-(5-phospho-beta-D-ribosyl)glycinamide + L-glutamine + ATP + H2O = 2-formamido-N(1)-(5-O-phospho-beta-D-ribosyl)acetamidine + L-glutamate + ADP + phosphate + H(+) [RHEA:17129]
Step 1 of 2: phosphoribosylformylglycinamidine synthase (EC 6.3.5.3); glutaminase (EC 3.5.1.2). Genes: purQ (OSSY52_13570, A0A7G1G796)
  N(2)-formyl-N(1)-(5-phospho-beta-D-ribosyl)glycinamide + L-glutamine + ATP + H2O = 2-formamido-N(1)-(5-O-phospho-beta-D-ribosyl)acetamidine + L-glutamate + ADP + phosphate + H(+) [RHEA:17129]
  L-glutamine + H2O = L-glutamate + NH4(+) [RHEA:15889]
Step 2 of 2: phosphoribosylformylglycinamidine cyclo-ligase (EC 6.3.3.1). Genes: purM (OSSY52_13540, A0A7G1G8H2)
  2-formamido-N(1)-(5-O-phospho-beta-D-ribosyl)acetamidine + ATP = 5-amino-1-(5-phospho-beta-D-ribosyl)imidazole + ADP + phosphate + H(+) [RHEA:23032]

Not placed at a step:
Other members. Genes: purH_1 (OSSY52_01210, A0A7G1G1E2)

Pathway: IMP biosynthesis via de novo pathway (purine metabolism) in Tepiditoga spiralis.
